Pathway: beta-Lactam resistance - Shewanella khirikhana
KEGG pathway skh01501
Organism: Shewanella khirikhana (Prokaryotes > Bacteria > other Gammaproteobacteria > Shewanella)
Genes are placed on KEGG's reference pathway by orthology. The organism may not use every step.
Class: Human Diseases > Drug resistance: antimicrobial

Interactions and regulation (reference wiring, genes placed by orthology):
  ampC inhibits beta-Lactam antibiotics.
  beta-Lactam antibiotics indirectly activates STH12_02351 [ampG].
  STH12_02351 [ampG] indirectly activates nagZ.

Genes:
  STH12_02351: muropeptide transporter [K08218]
  nagZ (STH12_00896): Beta-hexosaminidase [K01207; EC 3.2.1.52]
  ampC (STH12_02595): Beta-lactamase precursor [K01467; EC 3.5.2.6]
